A KEGG organism pathway
Organism: Microlunatus phosphovorus (Prokaryotes > Bacteria > Actinomycetota > Microlunatus)
Projected from a reference pathway through KEGG orthologs, so not all of it need apply to this organism.

Interactions and regulation (reference wiring, genes placed by orthology):
* D-Ribose activates MLP_10780 [rbsB].

Genes:
* MLP_10780: putative sugar ABC transporter substrate-binding protein [K10439]

Name of this pathway: Bacterial chemotaxis - Microlunatus phosphovorus
KEGG pathway mph02030
Class: Cellular Processes > Cell motility
